L-leucine biosynthesis in Citrus unshiu

Class: Amino-acid biosynthesis. Proteins placed by automatic annotation (unreviewed entries).

Other members. Genes: CUMW_098420 (A0A2H5P2L6)
